Methylglyoxal degradation in Pestalotiopsis fici W106-1

Class: Secondary metabolite metabolism. Proteins placed by automatic annotation (unreviewed entries).

Sub-pathway: (R)-lactate from methylglyoxal
Step 1 of 2: lactoylglutathione lyase (EC 4.4.1.5). Genes: PFICI_13973 (W3WLP9)
  (R)-S-lactoylglutathione = methylglyoxal + glutathione [RHEA:19069]
Step 2 of 2: hydroxyacylglutathione hydrolase (EC 3.1.2.6). Genes: PFICI_12083 (W3WV18)
  an S-(2-hydroxyacyl)glutathione + H2O = a 2-hydroxy carboxylate + glutathione + H(+) [RHEA:21864]
